Organism: Homo sapiens
Evidence: text mining, prediction, high-throughput screens or automatic expansion of pathway diagrams; not curated as such by hand

Text-mined or predicted regulation:
1. Transcription factors without a cited paper, each regulates transcription of [this gene product]: CTCF, EGR1, ESR1, FOS, GATA2, SOX2, STAT1 [PAZAR, DoRothEA confidence D]; ELF1, MYC [ENCODE-proximal]; MYNN, SMAD5, TFDP1, TGIF2, ZBTB33 [ReMap, DoRothEA confidence D]

Intercellular roles and location: intracellular

Target: MYO19
Identifier: Q96H55
Protein name: Unconventional myosin-XIX